# Streptomycin biosynthesis - Neorhizobium petrolearium
KEGG pathway npm00521
Organism: Neorhizobium petrolearium (Prokaryotes > Bacteria > Alphaproteobacteria > Neorhizobium)
The steps and any description are KEGG's general ones. This genome's genes are matched to them by orthology.
Class: Metabolism > Biosynthesis of other secondary metabolites

Streptomycin is an aminocyclitol-aminoglycoside antibiotic produced by Streptomyces griseus. Streptomycin consists of aminocyclitol (streptidine), 6-deoxyhexose (streptose), and N-methyl-L-glucosamine moieties, which are formed by independent biosynthetic pathways. All of the moieties are derived from D-glucose. The streptidine moiety is synthesized via myo-inositol, which is then oxidized at C-1 and transaminated to give scyllo-inosamine. After phosphorylation, the compound is transamidinated by arginine. The same procedure is repeated at the C-3 position. The streptose moiety is made from D-glucose via a dTDP-glucose pathway. The exact biosynthetic route for the N-methyl-L-glucosamine moiety is unknown, though the biosynthetic gene cluster have been proposed.

Reactions
  dTDP-4-oxo-6-deoxy-D-glucose <=> dTDP-4-dehydro-beta-L-rhamnose (R06514, EC 5.1.3.13). Catalysed by dTDP-4-dehydrorhamnose 3,5-epimerase: rfbC (QEO92_31010), QEO92_01460.
  D-Glucose 1-phosphate <=> D-Glucose 6-phosphate (R08639, EC 5.4.2.2). Catalysed by phosphoglucomutase: QEO92_16985.
  1D-myo-Inositol 3-phosphate => myo-Inositol. 1D-myo-Inositol 3-phosphate + H2O <=> myo-Inositol + Orthophosphate (R01187, EC 3.1.3.25). Catalysed by myo-inositol-1(or 4)-monophosphatase: QEO92_30430, QEO92_02275, QEO92_16585.
  myo-Inositol => 2,4,6/3,5-Pentahydroxycyclohexanone. myo-Inositol + NAD+ <=> 2,4,6/3,5-Pentahydroxycyclohexanone + NADH + H+ (R01183, EC 1.1.1.18). Catalysed by myo-inositol 2-dehydrogenase / D-chiro-inositol 1-dehydrogenase: iolG (QEO92_24455).
  D-Glucose => D-Glucose 6-phosphate. ATP + D-Glucose <=> ADP + D-Glucose 6-phosphate (R00299, EC 2.7.1.2). Catalysed by glucokinase: QEO92_18490, QEO92_25860; glucokinase: QEO92_28710.

Compounds on the reference map, across all species
D-Glucose; D-Glucose 6-phosphate; D-Glucose 1-phosphate; myo-Inositol; Streptomycin; dTDP-4-dehydro-beta-L-rhamnose; 2,4,6/3,5-Pentahydroxycyclohexanone; dTDP-glucose; Streptidine 6-phosphate; Streptomycin 6-phosphate; 1-Amino-1-deoxy-scyllo-inositol; Dihydrostreptomycin 6-phosphate; 1-Amino-1-deoxy-scyllo-inositol 4-phosphate; 1-Guanidino-1-deoxy-scyllo-inositol 4-phosphate; 1D-1-Guanidino-3-amino-1,3-dideoxy-scyllo-inositol; dTDP-L-rhamnose; dTDP-L-dihydrostreptose; 1D-myo-Inositol 3-phosphate; 1-Guanidino-1-deoxy-scyllo-inositol; 1D-1-Guanidino-1-deoxy-3-dehydro-scyllo-inositol; O-(1->4)-alpha-L-Dihydrostreptosyl-streptidine 6-phosphate; NDP-N-methyl-L-glucosamine; N1-Amidinostreptamine 6-phosphate; dTDP-4-oxo-6-deoxy-D-glucose
